Nucleotide excision repair - Rhodococcus rhodochrous
KEGG pathway rrt03420
Organism: Rhodococcus rhodochrous (Prokaryotes > Bacteria > Actinomycetota > Rhodococcus)
Derived from the reference map by orthology, which does not show that the pathway is active here.
Class: Genetic Information Processing > Replication and repair

Nucleotide excision repair (NER) is a mechanism to recognize and repair bulky DNA damage caused by compounds, environmental carcinogens, and exposure to UV-light. In humans hereditary defects in the NER pathway are linked to at least three diseases: xeroderma pigmentosum (XP), Cockayne syndrome (CS), and trichothiodystrophy (TTD). The repair of damaged DNA involves at least 30 polypeptides within two different sub-pathways of NER known as transcription-coupled repair (TCR-NER) and global genome repair (GGR-NER). TCR refers to the expedited repair of lesions located in the actively transcribed strand of genes by RNA polymerase II (RNAP II). In GGR-NER the first step of damage recognition involves XPC-hHR23B complex together with XPE complex (in prokaryotes, uvrAB complex). The following steps of GGR-NER and TCR-NER are similar.

Genes:
  ligA (4535765_03189): NAD(+)-dependent DNA ligase [K01972; EC 6.5.1.2]
  polA_2 (4535765_02828): DNA polymerase I [K02335; EC 2.7.7.7]
  pcrA_1 (4535765_01036): ATP-dependent DNA helicase UvrD1 [K03657; EC 5.6.2.4]
  pcrA_2 (4535765_03289): UvrD/REP helicase [K03657; EC 5.6.2.4]
  pcrA_3 (4535765_03295): UvrD/REP helicase [K03657; EC 5.6.2.4]
  uvrA (4535765_02790): excinuclease ABC subunit A [K03701]
  uvrB (4535765_02799): excinuclease ABC subunit B [K03702]
  uvrC (4535765_02204): excinuclease ABC subunit C [K03703]
  mfd (4535765_01129): transcription repair coupling factor mfd [K03723; EC 5.6.2.4]
  4535765_00898: DNA repair helicase [K10843; EC 5.6.2.4]
